MapMan bin: Secondary metabolism > betaines > glycinebetaine biosynthesis > choline monooxygenase
Species: Triticum turgidum
Database: MapMan bin assignment (PLAZA 5.0)
Identifier: 9.3.1.1
Parent bin: Secondary metabolism > betaines > glycinebetaine biosynthesis

Genes assigned to this bin (2):
- TRITD7Av1G228650
- TRITD7Bv1G178280
